Organism: Illadopsis cleaveri. Proteins placed by automatic annotation (unreviewed entries).

Sub-pathway: (S)-3-hydroxy-3-methylglutaryl-CoA from 3-isovaleryl-CoA
Step 1 of 3: isovaleryl-CoA dehydrogenase (EC 1.3.8.4); short-chain acyl-CoA dehydrogenase (EC 1.3.8.1). Genes: Ivd (ILLCLE_R08993, A0A7L1BJW3)
  3-methylbutanoyl-CoA + oxidized [electron-transfer flavoprotein] + H(+) = 3-methylbut-2-enoyl-CoA + reduced [electron-transfer flavoprotein] [RHEA:12276]
  hexanoyl-CoA + oxidized [electron-transfer flavoprotein] + H(+) = (2E)-hexenoyl-CoA + reduced [electron-transfer flavoprotein] [RHEA:43464]
  pentanoyl-CoA + oxidized [electron-transfer flavoprotein] + H(+) = (2E)-pentenoyl-CoA + reduced [electron-transfer flavoprotein] [RHEA:43456]
  butanoyl-CoA + oxidized [electron-transfer flavoprotein] + H(+) = (2E)-butenoyl-CoA + reduced [electron-transfer flavoprotein] [RHEA:24004]
Step 2 of 3: methylcrotonoyl-CoA carboxylase (EC 6.4.1.4). Genes: Mccc2 (ILLCLE_R02148, A0A7L1C6R4), ILLCLE_R01270 (A0A7L1C7M4)
  3-methylbut-2-enoyl-CoA + hydrogencarbonate + ATP = 3-methyl-(2E)-glutaconyl-CoA + ADP + phosphate + H(+) [RHEA:13589]

Pathway: L-leucine degradation (amino-acid degradation) in Illadopsis cleaveri.
